A KEGG organism pathway
Organism: Monoglobus pectinilyticus (Prokaryotes > Bacteria > Clostridia > Monoglobus)
Projected from a reference pathway through KEGG orthologs, so not all of it need apply to this organism.
Only part of this genome's gene assignments is listed here.

Reactions:
* Pyruvate => Acetyl-CoA. Acetyl-CoA + Formate <=> CoA + Pyruvate (R00212, EC 2.3.1.54). Catalysed by formate C-acetyltransferase: B9O19_00137.
* Pyruvate => (S)-2-Acetolactate. (S)-2-Acetolactate + CO2 <=> 2 Pyruvate (R00226, EC 2.2.1.6). Catalysed by acetolactate synthase I/II/III large subunit: B9O19_01821; acetolactate synthase I/III small subunit: B9O19_01822.
* Pyruvate => Acetyl-CoA. 2 Reduced ferredoxin + Acetyl-CoA + CO2 + 2 H+ <=> 2 Oxidized ferredoxin + Pyruvate + CoA (R01196, EC 1.2.7.1, 1.2.7.11). Catalysed by pyruvate ferredoxin oxidoreductase alpha subunit: B9O19_00196; pyruvate ferredoxin oxidoreductase gamma subunit: B9O19_00197; 2-oxoglutarate/2-oxoacid ferredoxin oxidoreductase subunit alpha: B9O19_00211; 2-oxoglutarate/2-oxoacid ferredoxin oxidoreductase subunit beta: B9O19_00210; pyruvate-ferredoxin/flavodoxin oxidoreductase: B9O19_01330.
* Butanal => Butanoyl-CoA. Butanal + CoA + NAD+ <=> Butanoyl-CoA + NADH + H+ (R01172, EC 1.2.1.10). Catalysed by acetaldehyde dehydrogenase / alcohol dehydrogenase: B9O19_02145.
* Glutaconyl-1-CoA => Crotonoyl-CoA. Glutaconyl-1-CoA <=> Crotonoyl-CoA + CO2 (R03028, EC 1.3.8.6, 7.2.4.5). Catalysed by carboxybiotin decarboxylase: B9O19_01889; glutaconyl-CoA/methylmalonyl-CoA decarboxylase subunit delta: oadG (B9O19_01891).

Name of this pathway: Butanoate metabolism - Monoglobus pectinilyticus
KEGG pathway mpec00650
Class: Metabolism > Carbohydrate metabolism
